# Ascorbate and aldarate metabolism - Vulcanisaeta moutnovskia
KEGG pathway vmo00053
Organism: Vulcanisaeta moutnovskia (Prokaryotes > Archaea > Thermoproteota > Vulcanisaeta)
Projected from a reference pathway through KEGG orthologs, so not all of it need apply to this organism.
Class: Metabolism > Carbohydrate metabolism

[Reactions]
  D-Glucuronolactone <=> D-Glucarate. D-Glucuronolactone + NAD+ + 2 H2O <=> D-Glucarate + NADH + H+ (R02957, EC 1.2.1.3). Catalysed by aldehyde dehydrogenase (NAD+): VMUT_1167.
  2,5-Dioxopentanoate <=> 2-Oxoglutarate. 2,5-Dioxopentanoate + NADP+ + H2O <=> 2-Oxoglutarate + NADPH + H+ (R00264, EC 1.2.1.26, 1.2.1.3). Catalysed by aldehyde dehydrogenase (NAD+): VMUT_1167; 2,5-dioxopentanoate dehydrogenase: VMUT_1240.
  2-Dehydro-3-deoxy-D-xylonate <=> 2,5-Dioxopentanoate. 2-Dehydro-3-deoxy-D-xylonate <=> 2,5-Dioxopentanoate + H2O (R09186, EC 4.2.1.141). Catalysed by 2-dehydro-3-deoxy-D-arabinonate dehydratase: VMUT_1239.
